Organism: Sphaerochaeta globosa str. Buddy. Proteins placed by automatic annotation (unreviewed entries).

Sub-pathway: AMP from ADP
Step 1 of 1: adenylate kinase (EC 2.7.4.3). Genes: adk (SpiBuddy_1470, F0RW09)
  AMP + ATP = 2 ADP [RHEA:12973]

Sub-pathway: AMP from adenine
Step 1 of 1: adenine phosphoribosyltransferase (EC 2.4.2.7). Genes: apt (SpiBuddy_1293, F0RYY2)
  AMP + diphosphate = 5-phospho-alpha-D-ribose 1-diphosphate + adenine [RHEA:16609]

Pathway: AMP biosynthesis via salvage pathway (purine metabolism) in Sphaerochaeta globosa str. Buddy.
